Organism: Arabidopsis thaliana
Source: MapMan bin assignment (MapMan store resource 532)

Genes assigned to this bin (1):
- IAMT1 (IAA carboxylmethyltransferase 1)

MapMan bin: Phytohormone action > auxin > conjugation and degradation > SAM dependent carboxyl methyltransferase (IAMT1)
Identifier: 11.2.3.3
Parent bin: Phytohormone action > auxin > conjugation and degradation
